Organism: Rosa chinensis
Source: RchinensisCyc enzyme list, placed on PMN pathways by enzyme name (computationally predicted pathway/genome database)

Reactions in order:
1. L-tyrosine + dioxygen + a reduced [NADPH-hemoprotein reductase] => N-hydroxy-L-tyrosine + H2O + an oxidized [NADPH-hemoprotein reductase] + H+ (EC 1.14.13.41)
   enzyme: tyrosine N-monooxygenase, encoded by RcHm_v2.0_Chr3g0470341, RcHm_v2.0_Chr3g0472221
2. N-hydroxy-L-tyrosine + dioxygen + a reduced [NADPH-hemoprotein reductase] => N,N-dihydroxy-L-tyrosine + an oxidized [NADPH-hemoprotein reductase] + H2O (EC 1.14.13.41)
   enzyme: tyrosine N-monooxygenase, encoded by RcHm_v2.0_Chr3g0470341, RcHm_v2.0_Chr3g0472221
3. H+ + N,N-dihydroxy-L-tyrosine => (E)-4-hydroxyphenylacetaldehyde oxime + CO2 + H2O (EC 1.14.13.41)
   no enzyme is linked to this step in the database
4. (E)-4-hydroxyphenylacetaldehyde oxime => (Z)-[(4-hydroxyphenyl)acetaldehyde oxime]
   no enzyme is linked to this step in the database
5. (Z)-[(4-hydroxyphenyl)acetaldehyde oxime] => 4-hydroxyphenylacetonitrile + H2O
   no enzyme is linked to this step in the database
6. 4-hydroxyphenylacetonitrile + dioxygen + a reduced [NADPH-hemoprotein reductase] => (S)-4-hydroxymandelonitrile + H2O + an oxidized [NADPH-hemoprotein reductase] (EC 1.14.13.42)
   enzyme: hydroxyphenylacetonitrile 2-monooxygenase, encoded by RcHm_v2.0_Chr4g0432681, RcHm_v2.0_Chr4g0432701
7. UDP-α-D-glucose + (S)-4-hydroxymandelonitrile => H+ + UDP + dhurrin (EC 2.4.1.85)
   enzyme: UDP-glucose:p-hydroxymandelonitrile-O-glucosyltransferase, encoded by RcHm_v2.0_Chr7g0211221, RcHm_v2.0_Chr2g0124491, RcHm_v2.0_Chr2g0124501, RcHm_v2.0_Chr5g0029061, RcHm_v2.0_Chr7g0231031, RcHm_v2.0_Chr2g0149801, RcHm_v2.0_Chr2g0149811, RcHm_v2.0_Chr7g0243731, RcHm_v2.0_Chr7g0243761, RcHm_v2.0_Chr7g0243781, RcHm_v2.0_Chr7g0243791, RcHm_v2.0_Chr7g0243821, RcHm_v2.0_Chr2g0153931, RcHm_v2.0_Chr2g0153981

Genes (18): RcHm_v2.0_Chr3g0470341, RcHm_v2.0_Chr3g0472221, RcHm_v2.0_Chr4g0432681, RcHm_v2.0_Chr4g0432701, RcHm_v2.0_Chr7g0211221, RcHm_v2.0_Chr2g0124491, RcHm_v2.0_Chr2g0124501, RcHm_v2.0_Chr5g0029061, RcHm_v2.0_Chr7g0231031, RcHm_v2.0_Chr2g0149801, RcHm_v2.0_Chr2g0149811, RcHm_v2.0_Chr7g0243731, RcHm_v2.0_Chr7g0243761, RcHm_v2.0_Chr7g0243781, RcHm_v2.0_Chr7g0243791, RcHm_v2.0_Chr7g0243821, RcHm_v2.0_Chr2g0153931, RcHm_v2.0_Chr2g0153981

This is the pathway dhurrin biosynthesis

Identifier: PWY-861
Pathway class: Cyanogenic Glucoside Biosynthesis
Evidence in the reference record: computational

Summary (from the reference record of this pathway):
Dhurrin is a cyanogenic glucoside produced by seedlings of Sorghum bicolor. It functions as a plant defense compound. [PMID 11312134, 10585420]
